# RNA processing > pre-mRNA splicing > spliceosome-associated non-snRNP MOS4-associated complex (MAC) > associated components > component SYF1/MAC9

Organism: Miscanthus sinensis
Source: MapMan bin assignment (PLAZA 5.0)

Genes assigned to this bin (1):
- Misin18G105900

Identifier: 16.2.5.2.5
Parent bin: RNA processing > pre-mRNA splicing > spliceosome-associated non-snRNP MOS4-associated complex (MAC) > associated components
